Phenylpropanoid biosynthesis in Coraliomargarita sp. CAG:312 (metagenomic species pangenome msp_0503)
Subsystem of Gut microbiome atlas model msp_0503, a genome-scale metabolic model of Coraliomargarita sp. CAG:312 (metagenomic species pangenome msp_0503). It holds 3 reactions.
The model file names no subsystems; reactions are grouped by the subsystem or pathway that their identifiers have in BiGG, VMH, KEGG or MetaCyc, so a group may be only a fragment of its pathway.

reaction | equation | compartment | EC | gene rule | PMID
rxn02118: phenylacrylic acid decarboxylase | H+ + 4-Coumarate -> CO2 + 4-Vinylphenol | cytosol | 4.1.1.- | - | -
rxn02415 | H+ + Caffeate -> CO2 + 3,4-Dihydroxystyrene | cytosol | 4.1.1.- | - | -
rxn03402: beta-D-Glucosyl-2-coumarinate glucohydrolase | H2O + beta-D-Glucosyl-2-coumarinate -> D-Glucose + 2-Coumarinate | cytosol | 3.2.1.21 | - | -